Pathway: Carbon fixation in photosynthetic organisms - Plantibacter flavus
KEGG pathway pflu00710
Organism: Plantibacter flavus (Prokaryotes > Bacteria > Actinomycetota > Plantibacter)
Projected from a reference pathway through KEGG orthologs, so not all of it need apply to this organism.
Only part of this genome's gene assignments is listed here.
Class: Metabolism > Energy metabolism

## Reactions
3-Phospho-D-glyceroyl phosphate => D-Glyceraldehyde 3-phosphate. D-Glyceraldehyde 3-phosphate + Orthophosphate + NAD+ <=> 3-Phospho-D-glyceroyl phosphate + NADH + H+ (R01061, EC 1.2.1.12). Catalysed by glyceraldehyde 3-phosphate dehydrogenase (phosphorylating): BWO91_10470.
D-Glyceraldehyde 3-phosphate + Glycerone phosphate => D-Fructose 1,6-bisphosphate. D-Fructose 1,6-bisphosphate <=> Glycerone phosphate + D-Glyceraldehyde 3-phosphate (R01068, EC 4.1.2.13). Catalysed by fructose-bisphosphate aldolase, class II: BWO91_07210.
D-Erythrose 4-phosphate + Glycerone phosphate => Sedoheptulose 1,7-bisphosphate. Sedoheptulose 1,7-bisphosphate <=> Glycerone phosphate + D-Erythrose 4-phosphate (R01829, EC 4.1.2.13). Catalysed by fructose-bisphosphate aldolase, class II: BWO91_07210.
D-Ribose 5-phosphate <=> D-Ribulose 5-phosphate (R01056, EC 5.3.1.6). Catalysed by ribose 5-phosphate isomerase B: BWO91_01185.
